Organism: Ostreococcus lucimarinus
Source: MapMan bin assignment (Mercator4 X4, Ensembl Plants 39)

Genes assigned to this bin (1):
- OSTLU_6426 (predicted protein)

MapMan bin: Photosynthesis > photophosphorylation > photosystem II > assembly and maintenance > Psb29 protein
Identifier: 1.1.1.3.11
Parent bin: Photosynthesis > photophosphorylation > photosystem II > assembly and maintenance
